Organism: Pan troglodytes

Receptors in cell-cell communication lists:
1. ERBB3: listed by ConnectomeDB2025; inferred from the human pair; PMID 9168114, 9168115
2. ERBB4: listed by ConnectomeDB2025; inferred from the human pair; PMID 9168114, 9168115

Ligand: NRG2